Pathway: Cyanoamino acid metabolism - Campylobacter molothri
KEGG pathway cmol00460
Organism: Campylobacter molothri (Prokaryotes > Bacteria > Campylobacterota > Campylobacter)
Derived from the reference map by orthology, which does not show that the pathway is active here.
Only part of this genome's gene assignments is listed here.
Class: Metabolism > Metabolism of other amino acids

[Reactions]
alpha-Aminopropiononitrile => Alanine. alpha-Aminopropiononitrile + 2 H2O <=> Alanine + Ammonia (R03542, EC 3.5.5.1). Catalysed by nitrilase: CMOL_0762.
gamma-Amino-gamma-cyanobutanoate => Glutamate. gamma-Amino-gamma-cyanobutanoate + 2 H2O <=> Glutamate + Ammonia (R01887, EC 3.5.5.1). Catalysed by nitrilase: CMOL_0762.
L-Asparagine => L-Aspartate. L-Asparagine + H2O <=> L-Aspartate + Ammonia (R00485, EC 3.5.1.1). Catalysed by L-asparaginase: ansB1 (CMOL_1329), ansB2 (CMOL_1519).
Glycine <=> L-Serine. 5,10-Methylenetetrahydrofolate + Glycine + H2O <=> Tetrahydrofolate + L-Serine (R00945, EC 2.1.2.1). Catalysed by glycine hydroxymethyltransferase: glyA (CMOL_0176).
